Cell cycle organisation > DNA replication > preinitiation > helicase loading factor (CDC6)
Helianthus annuus, MapMan bin assignment (PLAZA 5.0)

Identifier: 13.2.1.4
Parent bin: Cell cycle organisation > DNA replication > preinitiation

Genes assigned to this bin (2):
- HanXRQChr17g0562071
- HanXRQChr08g0229531
